A KEGG organism pathway
Organism: Shewanella mesophila (Prokaryotes > Bacteria > other Gammaproteobacteria > Shewanella)
Projected from a reference pathway through KEGG orthologs, so not all of it need apply to this organism.
Only part of this genome's gene assignments is listed here.

Reactions:
  1D-myo-Inositol 3-phosphate => myo-Inositol. 1D-myo-Inositol 3-phosphate + H2O <=> myo-Inositol + Orthophosphate (R01187, EC 3.1.3.25). Catalysed by myo-inositol-1(or 4)-monophosphatase: suhB (K0I73_10955).
  Inositol 1-phosphate => myo-Inositol. Inositol 1-phosphate + H2O <=> myo-Inositol + Orthophosphate (R01185, EC 3.1.3.25). Catalysed by myo-inositol-1(or 4)-monophosphatase: suhB.
  3-Oxopropanoate => Acetyl-CoA. 3-Oxopropanoate + CoA + NAD+ <=> Acetyl-CoA + CO2 + NADH + H+ (R00705, EC 1.2.1.18, 1.2.1.27). Catalysed by malonate-semialdehyde dehydrogenase (acetylating) / methylmalonate-semialdehyde dehydrogenase: K0I73_07815, K0I73_14360.
  3-Oxopropanoate => Acetyl-CoA. 3-Oxopropanoate + CoA + NADP+ <=> Acetyl-CoA + CO2 + NADPH + H+ (R00706, EC 1.2.1.18). Catalysed by malonate-semialdehyde dehydrogenase (acetylating) / methylmalonate-semialdehyde dehydrogenase: K0I73_07815, K0I73_14360.
  Glycerone phosphate => D-Glyceraldehyde 3-phosphate. D-Glyceraldehyde 3-phosphate <=> Glycerone phosphate (R01015, EC 5.3.1.1). Catalysed by triosephosphate isomerase (TIM): tpiA (K0I73_05280).
  myo-Inositol 4-phosphate => myo-Inositol. myo-Inositol 4-phosphate + H2O <=> myo-Inositol + Orthophosphate (R01186, EC 3.1.3.25). Catalysed by myo-inositol-1(or 4)-monophosphatase: suhB.

Name of this pathway: Inositol phosphate metabolism - Shewanella mesophila
KEGG pathway smes00562
Class: Metabolism > Carbohydrate metabolism
